A KEGG organism pathway
Organism: Atrimonas thermophila (Prokaryotes > Bacteria > Atribacterota > Atrimonas)
Projected from a reference pathway through KEGG orthologs, so not all of it need apply to this organism.

[Reactions]
* D-Glucose 1-phosphate => dTDP-glucose. dTTP + D-Glucose 1-phosphate <=> Diphosphate + dTDP-glucose (R02328, EC 2.7.7.24). Catalysed by glucose-1-phosphate thymidylyltransferase: rfbA (M15_19520).
* dTDP-glucose => dTDP-4-oxo-6-deoxy-D-glucose. dTDP-glucose <=> dTDP-4-oxo-6-deoxy-D-glucose + H2O (R06513, EC 4.2.1.46). Catalysed by dTDP-glucose 4,6-dehydratase: rfbB (M15_19550).

[Compounds on the reference map, across all species]
D-Glucose 1-phosphate; dTDP-glucose; dTDP-4-amino-4,6-dideoxy-D-glucose; Acarbose; dTDP-4-oxo-6-deoxy-D-glucose; Validamycin A; 2-epi-5-epi-Valiolone; 2-epi-5-epi-Valiolone 7-phosphate; 5-epi-Valiolone 7-phosphate; 5-epi-Valiolone; 2-Keto-5-epi-valiolone; Valienone; Valienone 7-phosphate; Salbostatin; Cetoniacytone A; Validoxylamine A; alpha-D-Sedoheptulopyranose 7-phosphate; Acarbose 7IV-phosphate; 5-epi-Valiolol 7-phosphate; 1-epi-Valienol 7-phosphate; 1,7-Diphospho-1-epi-valienol; NDP-1-epi-valienol 7-phosphate; dTDP-acarviose-7-phosphate; 1-epi-Valienol 1-phosphate; NDP-1-epi-valienol; Salbostatin 6'-phosphate; Validamine 7-phosphate; Validone 7-phosphate; Validoxylamine A 7'-phosphate; 2-Amino-5-epi-valiolone; 2-Aminovalienone; Cetoniacytone B; Validamycin B; Valienol 1-phosphate; GDP-valienol; Valienol 7-phosphate

Name of this pathway: Acarbose and validamycin biosynthesis - Atrimonas thermophila
KEGG pathway atho00525
Class: Metabolism > Biosynthesis of other secondary metabolites

[Related pathways]
* Pentose phosphate pathway; Amino sugar and nucleotide sugar metabolism
